Lipids in Oceanicaulis alexandrii DSM 11625
Subsystem of EMBL GEMs Oceanicaulis alexandrii DSM 11625, a genome-scale metabolic model of Oceanicaulis alexandrii DSM 11625. It holds 4 reactions and 1 gene.
The model file names no subsystems; reactions are grouped by the subsystem or pathway that their identifiers have in BiGG, VMH, KEGG or MetaCyc, so a group may be only a fragment of its pathway.

reaction | equation | compartment | EC | gene rule | PMID
ACACT5r_1: Acetyl CoA C acyltransferase  decanoyl CoA | Acetyl-CoA + Decanoyl CoA <-> 3-Oxododecanoyl-CoA + Coenzyme A | cytosol | 2.3.1.16 | - | -
ACACT6r_1: Acetyl CoA C acyltransferase  dodecanoyl CoA | Acetyl-CoA + Dodecanoyl CoA n C120CoA <-> 3-Oxotetradecanoyl-CoA + Coenzyme A | cytosol | - | - | -
ACOAD4_1: Acyl CoA dehydrogenase  decanoyl CoA | Nicotinamide adenine dinucleotide + Decanoyl CoA <-> Trans-Dec-2-enoyl-CoA + H+ + Nicotinamide adenine dinucleotide - reduced | cytosol | 1.1.1, 1.3.99.3 | WP_022702199.1 | -
ACOAD5_1: Acyl CoA dehydrogenase  dodecanoyl CoA | Nicotinamide adenine dinucleotide + Dodecanoyl CoA n C120CoA <-> H+ + Nicotinamide adenine dinucleotide - reduced + Trans Dodec 2 enoyl CoA | cytosol | - | WP_022702199.1 | -